Organism: Aquipseudomonas guryensis. Proteins placed by automatic annotation (unreviewed entries).

Sub-pathway: (S)-tetrahydrodipicolinate from L-aspartate
Step 1 of 4: aspartate kinase (EC 2.7.2.4). Genes: H3H45_15930 (A0A7W4DDQ6)
  L-aspartate + ATP = 4-phospho-L-aspartate + ADP [RHEA:23776]
Step 2 of 4: aspartate-semialdehyde dehydrogenase (EC 1.2.1.11). Genes: asd (H3H45_09190, A0A7W4DBA3)
  L-aspartate 4-semialdehyde + phosphate + NADP(+) = 4-phospho-L-aspartate + NADPH + H(+) [RHEA:24284]
Step 3 of 4: 4-hydroxy-tetrahydrodipicolinate synthase (EC 4.3.3.7). Genes: dapA (H3H45_18345, A0A7W4DEN5)
  L-aspartate 4-semialdehyde + pyruvate = (2S,4S)-4-hydroxy-2,3,4,5-tetrahydrodipicolinate + H2O + H(+) [RHEA:34171]
Step 4 of 4: 4-hydroxy-tetrahydrodipicolinate reductase (EC 1.17.1.8). Genes: dapB (H3H45_01480, A0A7W4D8C3)
  (S)-2,3,4,5-tetrahydrodipicolinate + NAD(+) + H2O = (2S,4S)-4-hydroxy-2,3,4,5-tetrahydrodipicolinate + NADH + H(+) [RHEA:35323]
  (S)-2,3,4,5-tetrahydrodipicolinate + NADP(+) + H2O = (2S,4S)-4-hydroxy-2,3,4,5-tetrahydrodipicolinate + NADPH + H(+) [RHEA:35331]

Sub-pathway: LL-2,6-diaminopimelate from (S)-tetrahydrodipicolinate (succinylase route)
Step 1 of 3: 2,3,4,5-tetrahydropyridine-2,6-dicarboxylate N-succinyltransferase (EC 2.3.1.117). Genes: dapD (H3H45_12160, A0A7W4DCG1)
  (S)-2,3,4,5-tetrahydrodipicolinate + succinyl-CoA + H2O = (S)-2-succinylamino-6-oxoheptanedioate + CoA [RHEA:17325]
Step 3 of 3: succinyl-diaminopimelate desuccinylase (EC 3.5.1.18). Genes: dapE (H3H45_12195, A0A7W4DCD7)
  N-succinyl-(2S,6S)-2,6-diaminopimelate + H2O = (2S,6S)-2,6-diaminopimelate + succinate [RHEA:22608]

Sub-pathway: DL-2,6-diaminopimelate from LL-2,6-diaminopimelate
Step 1 of 1: diaminopimelate epimerase (EC 5.1.1.7). Genes: dapF (H3H45_03865, A0A7W4D9A4)
  (2S,6S)-2,6-diaminopimelate = meso-2,6-diaminopimelate [RHEA:15393]

Sub-pathway: L-lysine from DL-2,6-diaminopimelate
Step 1 of 1: diaminopimelate decarboxylase (EC 4.1.1.20). Genes: lysA (H3H45_03860, A0A7W4D9B1)
  meso-2,6-diaminopimelate + H(+) = L-lysine + CO2 [RHEA:15101]

Pathway: L-lysine biosynthesis via DAP pathway (amino-acid biosynthesis) in Aquipseudomonas guryensis.
